Tryptophan metabolism - Aquitalea sp. USM4
KEGG pathway aqs00380
Organism: Aquitalea sp. USM4 (Prokaryotes > Bacteria > Betaproteobacteria > Aquitalea)
Derived from the reference map by orthology, which does not show that the pathway is active here.
Class: Metabolism > Amino acid metabolism

[Tryptophan metabolism, tryptophan => kynurenine => 2-aminomuconate (module M00038, partly present)]
1. L-Tryptophan => L-Formylkynurenine. Reaction R00678. No gene is listed for this step.
2. L-Formylkynurenine => L-Kynurenine. L-Formylkynurenine + H2O <=> Formate + L-Kynurenine (R01959, EC 3.5.1.9). Catalysed by arylformamidase: DKK66_07185.
3. L-Kynurenine => 3-Hydroxy-L-kynurenine. Reaction R01960. No gene is listed for this step.
4. 3-Hydroxy-L-kynurenine => 3-Hydroxyanthranilate. 3-Hydroxy-L-kynurenine + H2O <=> 3-Hydroxyanthranilate + L-Alanine (R02668, EC 3.7.1.3). Catalysed by kynureninase: kynU (DKK66_14140).
5. 3-Hydroxyanthranilate => 2-Amino-3-carboxymuconate semialdehyde. 3-Hydroxyanthranilate + Oxygen <=> 2-Amino-3-carboxymuconate semialdehyde (R02665, EC 1.13.11.6). Catalysed by 3-hydroxyanthranilate 3,4-dioxygenase: nbaC (DKK66_07195).
6. 2-Amino-3-carboxymuconate semialdehyde => 2-Aminomuconate semialdehyde. 2-Amino-3-carboxymuconate semialdehyde <=> 2-Aminomuconate semialdehyde + CO2 (R04323, EC 4.1.1.45). Catalysed by aminocarboxymuconate-semialdehyde decarboxylase: DKK66_07190.
7. 2-Aminomuconate semialdehyde => 2-Aminomuconate. 2-Aminomuconate semialdehyde + NAD+ + H2O <=> 2-Aminomuconate + H+ + NADH (R03889, EC 1.2.1.32). Catalysed by aminomuconate-semialdehyde/2-hydroxymuconate-6-semialdehyde dehydrogenase: DKK66_07230.

[Further reactions]
L-Tryptophan => Indole. L-Tryptophan + H2O <=> Indole + Pyruvate + Ammonia (R00673, EC 4.1.99.1). Catalysed by tryptophanase: tnaA (DKK66_02995).
3-Hydroxyanthranilate => Cinnavalininate. 2 3-Hydroxyanthranilate + 4 Oxygen <=> Cinnavalininate + 2 Superoxide + 2 Hydrogen peroxide + 2 H+ (R02670, EC 1.11.1.21, 1.11.1.6). Catalysed by catalase: DKK66_17575; catalase-peroxidase: katG (DKK66_02515).
(Indol-3-yl)acetamide => Indole-3-acetate. (Indol-3-yl)acetamide + H2O <=> Indole-3-acetate + Ammonia (R03096, EC 3.5.1.4). Catalysed by amidase: DKK66_03480, DKK66_04880.
L-Formylkynurenine => Formylanthranilate. L-Formylkynurenine + H2O <=> Formylanthranilate + L-Alanine (R03936, EC 3.7.1.3). Catalysed by kynureninase: kynU.
L-Kynurenine => Anthranilate. L-Kynurenine + H2O <=> Anthranilate + L-Alanine (R00987, EC 3.7.1.3). Catalysed by kynureninase: kynU.
2-Oxoadipate => Glutaryl-CoA. 2-Oxoadipate + CoA + NAD+ <=> Glutaryl-CoA + CO2 + NADH + H+ (R01933, EC 1.2.1.-). Catalysed by dihydrolipoyl dehydrogenase: lpdA (DKK66_03075), lpdA (DKK66_08560); 2-oxoglutarate dehydrogenase E2 component (dihydrolipoamide succinyltransferase): DKK66_03085.
Glutaryl-CoA => Crotonoyl-CoA. Glutaryl-CoA + Electron-transferring flavoprotein <=> Crotonoyl-CoA + Reduced electron-transferring flavoprotein + CO2 (R02488, EC 1.3.8.6). Catalysed by glutaryl-CoA dehydrogenase: DKK66_04920.
Acetoacetyl-CoA => Acetyl-CoA. 2 Acetyl-CoA <=> CoA + Acetoacetyl-CoA (R00238, EC 2.3.1.9). Catalysed by acetyl-CoA C-acetyltransferase: DKK66_00305, DKK66_13935, DKK66_14275.
2-Aminomuconate => gamma-Oxalocrotonate. 2-Aminomuconate + H2O <=> gamma-Oxalocrotonate + Ammonia (R03887, EC 3.5.99.5). Catalysed by 2-aminomuconate deaminase: DKK66_07200.

[Compounds on the reference map, across all species]
Acetyl-CoA; L-Tryptophan; Anthranilate; 2-Oxoadipate; L-Kynurenine; Indolepyruvate; Acetoacetyl-CoA; Tryptamine; Indole; Glutaryl-CoA; 3-Hydroxyanthranilate; Indole-3-acetaldehyde; 5-Hydroxy-L-tryptophan; Serotonin; Crotonoyl-CoA; Indole-3-acetate; Indole-3-ethanol; N-Acetylserotonin; 7,8-Dihydroxykynurenate; (S)-3-Hydroxybutanoyl-CoA; 7,8-Dihydro-7,8-dihydroxykynurenate; 4-(2-Aminophenyl)-2,4-dioxobutanoate; Melatonin; 4-Hydroxy-2-quinolinecarboxylic acid; 2-Aminophenol; 2-Aminophenoxazin-3-one; N-Acetylisatin; 2-Aminomuconate; N-Acetylindoxyl; Xanthurenic acid; (Indol-3-yl)acetamide; L-Formylkynurenine; 2,3-Dihydroxyindole; Indole-3-acetaldehyde oxime; 3-Indoleacetonitrile; 3-Hydroxy-L-kynurenine; (Indol-3-yl)glycolaldehyde; gamma-Oxalocrotonate; 2-Formylaminobenzaldehyde; Quinolinate; 2-Aminomuconate semialdehyde; 2-Amino-3-carboxymuconate semialdehyde; 5-Hydroxyindoleacetaldehyde; 5-Hydroxyindoleacetate; 3-Hydroxykynurenamine; 4,8-Dihydroxyquinoline; 5-Hydroxykynurenamine; 4,6-Dihydroxyquinoline; Cinnavalininate; 5-(3'-Carboxy-3'-oxopropenyl)-4,6-dihydroxypicolinate; Formyl-N-acetyl-5-methoxykynurenamine; 6-Hydroxymelatonin; 3-Methylindolepyruvate; 4-(2-Amino-3-hydroxyphenyl)-2,4-dioxobutanoate; 5-Hydroxyindolepyruvate; Formyl-5-hydroxykynurenamine; 5-Hydroxy-N-formylkynurenine; 5-Hydroxykynurenine; 4-(2-Amino-5-hydroxyphenyl)-2,4-dioxobutanoate; Formylanthranilate; 5-(2'-Formylethyl)-4,6-dihydroxypicolinate; 5-(2'-Carboxyethyl)-4,6-dihydroxypicolinate; 5-(3'-Carboxy-3'-oxopropyl)-4,6-dihydroxypicolinate; Indoxyl; 5-Methoxytryptamine; 5-Methoxyindoleacetate; 6-Hydroxykynurenate; 8-Methoxykynurenate; 3-Methoxyanthranilate; 5-Hydroxyindoleacetylglycine; 3-Methyldioxyindole; 2-Formaminobenzoylacetate; Glucobrassicin; N-Methylserotonin; N-Methyltryptamine; Skatole; Picolinic acid; Indolylmethylthiohydroximate; Indolylmethyl-desulfoglucosinolate; S-(Indolylmethylthiohydroximoyl)-L-cysteine; N-Hydroxyl-tryptamine; (R)-(Indol-3-yl)lactate; 2-Oxoindole-3-acetate

[Related pathways]
Glycolysis / Gluconeogenesis; Benzoate degradation; Phenylalanine, tyrosine and tryptophan biosynthesis; Aminobenzoate degradation; Nicotinate and nicotinamide metabolism
